Nucleotide salvage pathway in Bacteroides cellulosilyticus ERR2221326
Subsystem of AGORA2 Bacteroides cellulosilyticus ERR2221326, a genome-scale metabolic model of Bacteroides cellulosilyticus ERR2221326, version 2.01. It holds 4 reactions and 3 genes.

1. Adenine Phosphoribosyltransferase (ADPT), EC 2.4.2.7, 2.4.2.8
   Adenine + 5-Phospho-alpha-D-ribose 1-diphosphate → AMP + Diphosphate  (cytosol)
   Genes: ERR2221326.contigs.RAST.CDS.4881

2. Guanine Phosphoribosyltransferase (GUAPRT), EC 2.4.2.22, 2.4.2.7, 2.4.2.8
   Guanine + 5-Phospho-alpha-D-ribose 1-diphosphate → GMP + Diphosphate  (cytosol)
   Genes: ERR2221326.contigs.RAST.CDS.1452

3. Hypoxanthine Phosphoribosyltransferase (Hypoxanthine) (HXPRT), EC 2.4.2.8
   Hypoxanthine + 5-Phospho-alpha-D-ribose 1-diphosphate → IMP + Diphosphate  (cytosol)
   Genes: ERR2221326.contigs.RAST.CDS.1452

4. uracil phosphoribosyltransferase (UPPRT), EC 2.4.2.9
   5-Phospho-alpha-D-ribose 1-diphosphate + uracil → Diphosphate + UMP  (cytosol)
   Genes: ERR2221326.contigs.RAST.CDS.3512 and unknown gene